RNA biosynthesis > transcriptional regulation > phosphatase-type transcription factor (DBP)
Populus trichocarpa, MapMan bin assignment (PLAZA 5.0)

Identifier: 15.5.36
Parent bin: RNA biosynthesis > transcriptional regulation

Genes assigned to this bin (12):
LOC18099878, LOC18101074, LOC7455402, LOC7460488, LOC7462968, LOC7468124, LOC7471085, LOC7474561, LOC7480467, LOC7489482, LOC7494709, LOC7495749
